# Predicted complex ATP5F1D-ATP5IF1-ATP5PB-ATP5PD and others
Organism: Homo sapiens
Complex Portal accession: CPX-17869

Components:
1. ATP5PD (ATP synthase peripheral stalk subunit d, mitochondrial, UniProt O75947)
2. ATP6 (ATP synthase F(0) complex subunit a, UniProt P00846)
3. ATP8 (ATP synthase F(0) complex subunit 8, UniProt P03928)
4. ATP5PF (ATP synthase peripheral stalk subunit F6, mitochondrial, UniProt P18859)
5. ATP5PB (ATP synthase peripheral stalk subunit b, mitochondrial, UniProt P24539)
6. ATP5F1D (ATP synthase F(1) complex subunit delta, mitochondrial, UniProt P30049)
7. ZFYVE27 (Protrudin, UniProt Q5T4F4)
8. SLC43A3 (Equilibrative nucleobase transporter 1, UniProt Q8NBI5)
9. ATP5IF1 (ATPase inhibitor, mitochondrial, UniProt Q9UII2)

hu.MAP: huMAP3_00060.1
Evidence: machine learning method evidence used in automatic assertion (ECO:0008004)